EMBL GEMs Desulfatiglans anilini DSM 4660: Cell Envelope Biosynthesis
Organism: Desulfatiglans anilini DSM 4660
118 reactions and 43 genes.
The model file names no subsystems; reactions are grouped by the subsystem or pathway that their identifiers have in BiGG, VMH, KEGG or MetaCyc, so a group may be only a fragment of its pathway.

- Acetoacetyl-ACP + H+ + NADPH <-> (3R)-3-Hydroxyacyl-[acyl-carrier protein] + NADP+ in the cytosol. 3-oxoacyl-[acyl-carrier-protein] reductase (n-C4:0) (EC 1.1.1.100), encoded by WP_028322324.1 or WP_051185218.1.
- (3R)-3-Hydroxyacyl-[acyl-carrier protein] -> But-2-enoyl-[acyl-carrier protein] + H2O in the cytosol. 3-hydroxyacyl-[acyl-carrier-protein] dehydratase (n-C4:0) (EC 4.2.1.58), encoded by WP_028322964.1.
- But-2-enoyl-[acyl-carrier protein] + H+ + NADH -> Butyryl-ACP (n-C4:0ACP) + NAD+ in the cytosol. Enoyl-[acyl-carrier-protein] reductase (NADH) (n-C4:0) (EC 2.3.1.-), encoded by WP_028322288.1 or WP_084517081.1.
- Butyryl-ACP (n-C4:0ACP) + H+ + Malonyl-[acyl-carrier protein] -> 3-Oxohexanoyl-[acyl-carrier protein] + Acyl carrier protein + CO2 in the cytosol. 3-oxoacyl-[acyl-carrier-protein] synthase (n-C6:0) (EC 2.3.1.86), encoded by WP_028321498.1 or WP_028322007.1 or WP_028322322.1 or WP_084516720.1.
- 3-Oxohexanoyl-[acyl-carrier protein] + H+ + NADPH <-> (R)-3-Hydroxyhexanoyl-[acyl-carrier protein] + NADP+ in the cytosol. 3-oxoacyl-[acyl-carrier-protein] reductase (n-C6:0) (EC 2.3.1.86), encoded by WP_028322324.1 or WP_051185218.1.
- (R)-3-Hydroxyhexanoyl-[acyl-carrier protein] -> H2O + Trans-Hex-2-enoyl-[acyl-carrier protein] in the cytosol. 3-hydroxyacyl-[acyl-carrier-protein] dehydratase (n-C6:0) (EC 4.2.1.59), encoded by WP_028322964.1.
- H+ + NADH + Trans-Hex-2-enoyl-[acyl-carrier protein] -> Hexanoyl-ACP (n-C6:0ACP) + NAD+ in the cytosol. Enoyl-[acyl-carrier-protein] reductase (NADH) (n-C6:0) (EC 2.3.1.-), encoded by WP_028322288.1 or WP_084517081.1.
- H+ + Hexanoyl-ACP (n-C6:0ACP) + Malonyl-[acyl-carrier protein] -> 3-Oxooctanoyl-[acyl-carrier protein] + Acyl carrier protein + CO2 in the cytosol. 3-oxoacyl-[acyl-carrier-protein] synthase (n-C8:0) (EC 2.3.1.86), encoded by WP_028321498.1 or WP_028322007.1 or WP_028322322.1 or WP_084516720.1.
- 3-Oxooctanoyl-[acyl-carrier protein] + H+ + NADPH <-> (R)-3-Hydroxyoctanoyl-[acyl-carrier protein] + NADP+ in the cytosol. 3-oxoacyl-[acyl-carrier-protein] reductase (n-C8:0) (EC 2.3.1.86), encoded by WP_028322324.1 or WP_051185218.1.
- (R)-3-Hydroxyoctanoyl-[acyl-carrier protein] -> H2O + Trans-Oct-2-enoyl-[acyl-carrier protein] in the cytosol. 3-hydroxyacyl-[acyl-carrier-protein] dehydratase (n-C8:0) (EC 4.2.1.59), encoded by WP_028322964.1.
- H+ + NADH + Trans-Oct-2-enoyl-[acyl-carrier protein] -> NAD+ + Octanoyl-ACP (n-C8:0ACP) in the cytosol. Enoyl-[acyl-carrier-protein] reductase (NADH) (n-C8:0) (EC 2.3.1.-), encoded by WP_028322288.1 or WP_084517081.1.
- H+ + Malonyl-[acyl-carrier protein] + Octanoyl-ACP (n-C8:0ACP) -> 3-Oxodecanoyl-[acyl-carrier protein] + Acyl carrier protein + CO2 in the cytosol. 3-oxoacyl-[acyl-carrier-protein] synthase (n-C10:0) (EC 2.3.1.86), encoded by WP_028321498.1 or WP_028322007.1 or WP_028322322.1 or WP_084516720.1.
- 3-Oxodecanoyl-[acyl-carrier protein] + H+ + NADPH <-> (R)-3-Hydroxydecanoyl-[acyl-carrier protein] + NADP+ in the cytosol. 3-oxoacyl-[acyl-carrier-protein] reductase (n-C10:0) (EC 2.3.1.86), encoded by WP_028322324.1 or WP_051185218.1.
- (R)-3-Hydroxydecanoyl-[acyl-carrier protein] -> H2O + Trans-Dec-2-enoyl-[acyl-carrier protein] in the cytosol. 3-hydroxyacyl-[acyl-carrier-protein] dehydratase (n-C10:0) (EC 4.2.1.59), encoded by WP_028322964.1.
- H+ + NADH + Trans-Dec-2-enoyl-[acyl-carrier protein] -> Decanoyl-ACP (n-C10:0ACP) + NAD+ in the cytosol. Enoyl-[acyl-carrier-protein] reductase (NADH) (n-C10:0) (EC 2.3.1.-), encoded by WP_028322288.1 or WP_084517081.1.
- Decanoyl-ACP (n-C10:0ACP) + H+ + Malonyl-[acyl-carrier protein] -> 3-Oxododecanoyl-[acyl-carrier protein] + Acyl carrier protein + CO2 in the cytosol. 3-oxoacyl-[acyl-carrier-protein] synthase (n-C12:0) (EC 2.3.1.86), encoded by WP_028321498.1 or WP_028322007.1 or WP_028322322.1 or WP_084516720.1.
- 3-Oxododecanoyl-[acyl-carrier protein] + H+ + NADPH <-> (R)-3-Hydroxydodecanoyl-[acyl-carrier protein] + NADP+ in the cytosol. 3-oxoacyl-[acyl-carrier-protein] reductase (n-C12:0) (EC 2.3.1.86), encoded by WP_028322324.1 or WP_051185218.1.
- (R)-3-Hydroxydodecanoyl-[acyl-carrier protein] -> H2O + Trans-Dodec-2-enoyl-[acyl-carrier protein] in the cytosol. 3-hydroxyacyl-[acyl-carrier-protein] dehydratase (n-C12:0) (EC 4.2.1.59), encoded by WP_028322964.1.
- H+ + NADH + Trans-Dodec-2-enoyl-[acyl-carrier protein] -> Dodecanoyl-ACP (n-C12:0ACP) + NAD+ in the cytosol. Enoyl-[acyl-carrier-protein] reductase (NADH) (n-C12:0) (EC 2.3.1.-), encoded by WP_028322288.1 or WP_084517081.1.
- Dodecanoyl-ACP (n-C12:0ACP) + H+ + Malonyl-[acyl-carrier protein] -> 3-Oxotetradecanoyl-[acyl-carrier protein] + Acyl carrier protein + CO2 in the cytosol. 3-oxoacyl-[acyl-carrier-protein] synthase (n-C14:0) (EC 2.3.1.86), encoded by WP_028321498.1 or WP_028322007.1 or WP_028322322.1 or WP_084516720.1.
- 3-Oxotetradecanoyl-[acyl-carrier protein] + H+ + NADPH <-> (R)-3-Hydroxytetradecanoyl-[acyl-carrier protein] + NADP+ in the cytosol. 3-oxoacyl-[acyl-carrier-protein] reductase (n-C14:0) (EC 2.3.1.86), encoded by WP_028322324.1 or WP_051185218.1.
- (R)-3-Hydroxytetradecanoyl-[acyl-carrier protein] -> H2O + Trans-Tetradec-2-enoyl-[acyl-carrier protein] in the cytosol. 3-hydroxyacyl-[acyl-carrier-protein] dehydratase (n-C14:0) (EC 4.2.1.59), encoded by WP_028322964.1.
- H+ + NADH + Trans-Tetradec-2-enoyl-[acyl-carrier protein] -> Myristoyl-ACP (n-C14:0ACP) + NAD+ in the cytosol. Enoyl-[acyl-carrier-protein] reductase (NADH) (n-C14:0) (EC 2.3.1.-), encoded by WP_028322288.1 or WP_084517081.1.
- H+ + Malonyl-[acyl-carrier protein] + Myristoyl-ACP (n-C14:0ACP) -> 3-Oxohexadecanoyl-[acyl-carrier protein] + Acyl carrier protein + CO2 in the cytosol. 3-oxoacyl-[acyl-carrier-protein] synthase (n-C16:0) (EC 2.3.1.86), encoded by WP_028321498.1 or WP_028322007.1 or WP_028322322.1 or WP_084516720.1.
- 3-Oxohexadecanoyl-[acyl-carrier protein] + H+ + NADPH <-> R-3-hydroxypalmitoyl-[acyl-carrier protein] + NADP+ in the cytosol. 3-oxoacyl-[acyl-carrier-protein] reductase (n-C16:0) (EC 2.3.1.86), encoded by WP_028322324.1 or WP_051185218.1.
- R-3-hydroxypalmitoyl-[acyl-carrier protein] -> H2O + Trans-Hexadec-2-enoyl-[acyl-carrier protein] in the cytosol. 3-hydroxyacyl-[acyl-carrier-protein] dehydratase (n-C16:0) (EC 4.2.1.59), encoded by WP_028322964.1.
- H+ + NADH + Trans-Hexadec-2-enoyl-[acyl-carrier protein] -> NAD+ + Palmitoyl-ACP (n-C16:0ACP) in the cytosol. Enoyl-[acyl-carrier-protein] reductase (NADH) (n-C16:0) (EC 1.3.1.9), encoded by WP_028322288.1 or WP_084517081.1.
- H+ + Malonyl-[acyl-carrier protein] + Palmitoyl-ACP (n-C16:0ACP) -> 3-Oxooctadecanoyl-[acyl-carrier protein] + Acyl carrier protein + CO2 in the cytosol. 3-oxoacyl-[acyl-carrier-protein] synthase (n-C18:0) (EC 2.3.1.41), encoded by WP_028321498.1 or WP_028322007.1 or WP_028322322.1 or WP_084516720.1.
- 3-Oxooctadecanoyl-[acyl-carrier protein] + H+ + NADPH <-> (R)-3-Hydroxyoctadecanoyl-[acyl-carrier protein] + NADP+ in the cytosol. 3-oxoacyl-[acyl-carrier-protein] reductase (n-C18:0) (EC 1.1.1.100), encoded by WP_028322324.1 or WP_051185218.1.
- (R)-3-Hydroxyoctadecanoyl-[acyl-carrier protein] -> H2O + Trans-octadec-2-enoyl-[acyl-carrier protein] in the cytosol. 3-hydroxyacyl-[acyl-carrier-protein] dehydratase (n-C18:0) (EC 4.2.1.61), encoded by WP_028322964.1.
- H+ + NADH + Trans-octadec-2-enoyl-[acyl-carrier protein] -> NAD+ + Octadecanoyl-ACP (n-C18:0ACP) in the cytosol. Enoyl-[acyl-carrier-protein] reductase (NADH) (n-C18:0) (EC 1.3.1.9), encoded by WP_028322288.1 or WP_084517081.1.
- H+ + NADPH + Trans-octadec-2-enoyl-[acyl-carrier protein] -> NADP+ + Octadecanoyl-ACP (n-C18:0ACP) in the cytosol. Enoyl-[acyl-carrier-protein] reductase (NADPH) (n-C18:0) (EC 1.3.1.10), encoded by WP_084517081.1.
- Acyl carrier protein + ATP + Tetradecanoate (n-C14:0) -> AMP + Myristoyl-ACP (n-C14:0ACP) + Diphosphate in the cytosol. Acyl-[acyl-carrier-protein] synthetase (n-C14:0) (EC 6.2.1.20), no gene assigned.
- Acyl carrier protein + ATP + Tetradecenoate (n-C14:1) -> AMP + Diphosphate + Cis-tetradec-7-enoyl-[acyl-carrier protein] (n-C14:1) in the cytosol. Acyl-[acyl-carrier-protein] synthetase  (n-C14:1) (EC 6.2.1.20), no gene assigned.
- H+ + Malonyl-[acyl-carrier protein] + Cis-tetradec-7-enoyl-[acyl-carrier protein] (n-C14:1) -> 3-oxo-cis-palm-9-eoyl-[acyl-carrier protein] + Acyl carrier protein + CO2 in the cytosol. 3-oxoacyl-[acyl-carrier-protein] synthase (n-C16:1) (EC 2.3.1.41), encoded by WP_028321498.1 or WP_028322322.1 or WP_084516720.1.
- 3-oxo-cis-palm-9-eoyl-[acyl-carrier protein] + H+ + NADPH -> (R)-3-hydroxy-cis-palm-9-eoyl-[acyl-carrier protein] + NADP+ in the cytosol. 3-oxoacyl-[acyl-carrier-protein] reductase (n-C16:1) (EC 1.1.1.100), encoded by WP_028322324.1 or WP_051185218.1.
- (R)-3-hydroxy-cis-palm-9-eoyl-[acyl-carrier protein] -> H2O + Trans-3-cis-9-palmitoleoyl-[acyl-carrier protein] in the cytosol. 3-hydroxyacyl-[acyl-carrier-protein] dehydratase (n-C16:1) (EC 4.2.1.61), encoded by WP_028322964.1.
- H+ + NADH + Trans-3-cis-9-palmitoleoyl-[acyl-carrier protein] -> Cis-hexadec-9-enoyl-[acyl-carrier protein] (n-C16:1) + NAD+ in the cytosol. Enoyl-[acyl-carrier-protein] reductase (NADH) (n-C16:1) (EC 1.3.1.9), encoded by WP_028322288.1 or WP_084517081.1.
- H+ + Cis-hexadec-9-enoyl-[acyl-carrier protein] (n-C16:1) + Malonyl-[acyl-carrier protein] -> 3-oxo-cis-vacc-11-enoyl-[acyl-carrier protein] + Acyl carrier protein + CO2 in the cytosol. 3-oxoacyl-[acyl-carrier-protein] synthase (n-C18:1) (EC 2.3.1.179), encoded by WP_028321498.1 or WP_028322007.1 or WP_028322322.1 or WP_084516720.1.
- 3-oxo-cis-vacc-11-enoyl-[acyl-carrier protein] + H+ + NADPH -> (R)-3-hydroxy-cis-vacc-11-enoyl-[acyl-carrier protein] + NADP+ in the cytosol. 3-oxoacyl-[acyl-carrier-protein] reductase (n-C18:1) (EC 1.1.1.100), encoded by WP_028322324.1 or WP_051185218.1.
- (R)-3-hydroxy-cis-vacc-11-enoyl-[acyl-carrier protein] -> H2O + Trans-3-cis-11-vacceoyl-[acyl-carrier protein] in the cytosol. 3-hydroxyacyl-[acyl-carrier-protein] dehydratase (n-C18:1) (EC 4.2.1.61), encoded by WP_028322964.1.
- H+ + NADH + Trans-3-cis-11-vacceoyl-[acyl-carrier protein] -> NAD+ + Cis-octadec-11-enoyl-[acyl-carrier protein] (n-C18:1) in the cytosol. Enoyl-[acyl-carrier-protein] reductase (NADH) (n-C18:1) (EC 1.3.1.9), encoded by WP_028322288.1 or WP_084517081.1.
- H+ + NADPH + Trans-3-cis-11-vacceoyl-[acyl-carrier protein] -> NADP+ + Cis-octadec-11-enoyl-[acyl-carrier protein] (n-C18:1) in the cytosol. Enoyl-[acyl-carrier-protein] reductase (NADPH) (n-C18:1) (EC 1.3.1.10), encoded by WP_084517081.1.
- Acyl carrier protein + ATP + Hexadecanoate (n-C16:0) -> AMP + Palmitoyl-ACP (n-C16:0ACP) + Diphosphate in the cytosol. Acyl-[acyl-carrier-protein] synthetase  (n-C16:0) (EC 6.2.1.20), no gene assigned.
- Acyl carrier protein + ATP + Hexadecenoate (n-C16:1) -> AMP + Cis-hexadec-9-enoyl-[acyl-carrier protein] (n-C16:1) + Diphosphate in the cytosol. Acyl-[acyl-carrier-protein] synthetase  (n-C16:1), no gene assigned.
- Acyl carrier protein + ATP + Octadecenoate (n-C18:1) -> AMP + Cis-octadec-11-enoyl-[acyl-carrier protein] (n-C18:1) + Diphosphate in the cytosol. Acyl-[acyl-carrier-protein] synthetase  (n-C18:1), no gene assigned.
- Acyl carrier protein + ATP + Octadecanoate (n-C18:0) -> AMP + Octadecanoyl-ACP (n-C18:0ACP) + Diphosphate in the cytosol. Acyl-[acyl-carrier-protein] synthetase  (n-C18:0) (EC 6.2.1.20), no gene assigned.
- Acyl carrier protein + ATP + Dodecanoate (n-C12:0) -> AMP + Dodecanoyl-ACP (n-C12:0ACP) + Diphosphate in the cytosol. Acyl-[acyl-carrier-protein] synthetase  (n-C12:0) (EC 6.2.1.), no gene assigned.
- H+ + NADPH + Trans-3-cis-9-palmitoleoyl-[acyl-carrier protein] -> Cis-hexadec-9-enoyl-[acyl-carrier protein] (n-C16:1) + NADP+ in the cytosol. Enoyl-[acyl-carrier-protein] reductase (NADPH) (n-C16:1) (EC 1.3.1.10), encoded by WP_084517081.1.
- H+ + NADPH + Trans-Hexadec-2-enoyl-[acyl-carrier protein] -> NADP+ + Palmitoyl-ACP (n-C16:0ACP) in the cytosol. Enoyl-[acyl-carrier-protein] reductase (NADPH) (n-C16:0) (EC 1.3.1.10), encoded by WP_084517081.1.
- H+ + NADPH + Trans-Tetradec-2-enoyl-[acyl-carrier protein] -> Myristoyl-ACP (n-C14:0ACP) + NADP+ in the cytosol. Enoyl-[acyl-carrier-protein] reductase (NADPH) (n-C14:0) (EC 2.3.1.86), encoded by WP_084517081.1.
- H+ + NADPH + Trans-Dodec-2-enoyl-[acyl-carrier protein] -> Dodecanoyl-ACP (n-C12:0ACP) + NADP+ in the cytosol. Enoyl-[acyl-carrier-protein] reductase (NADPH) (n-C12:0) (EC 2.3.1.86), encoded by WP_084517081.1.
- H+ + NADPH + Trans-Dec-2-enoyl-[acyl-carrier protein] -> Decanoyl-ACP (n-C10:0ACP) + NADP+ in the cytosol. Enoyl-[acyl-carrier-protein] reductase (NADPH) (n-C10:0) (EC 2.3.1.86), encoded by WP_084517081.1.
- Trans-Dec-2-enoyl-[acyl-carrier protein] <-> Cis-dec-3-enoyl-[acyl-carrier protein] (n-C10:1) in the cytosol. Trans-2-decenoyl-ACP isomerase, encoded by WP_028322964.1.
- Cis-dec-3-enoyl-[acyl-carrier protein] (n-C10:1) + H+ + Malonyl-[acyl-carrier protein] -> 3-oxo-cis-dodec-5-enoyl-[acyl-carrier protein] + Acyl carrier protein + CO2 in the cytosol. 3-oxoacyl-[acyl-carrier-protein] synthase (n-C12:1) (EC 2.3.1.41), encoded by WP_028321498.1 or WP_028322322.1 or WP_084516720.1.
- 3-oxo-cis-dodec-5-enoyl-[acyl-carrier protein] + H+ + NADPH -> (R)-3-hydroxy-cis-dodec-5-enoyl-[acyl-carrier protein] + NADP+ in the cytosol. 3-oxoacyl-[acyl-carrier-protein] reductase (n-C12:1) (EC 1.1.1.100), encoded by WP_028322324.1 or WP_051185218.1.
- (R)-3-hydroxy-cis-dodec-5-enoyl-[acyl-carrier protein] -> H2O + Trans-3-cis-5-dodecenoyl-[acyl-carrier protein] in the cytosol. 3-hydroxyacyl-[acyl-carrier-protein] dehydratase (n-C12:1) (EC 4.2.1.61), encoded by WP_028322964.1.
- H+ + NADH + Trans-3-cis-5-dodecenoyl-[acyl-carrier protein] -> Cis-dodec-5-enoyl-[acyl-carrier protein] (n-C12:1) + NAD+ in the cytosol. Enoyl-[acyl-carrier-protein] reductase (NADH) (n-C12:1) (EC 1.3.1.9), encoded by WP_028322288.1 or WP_084517081.1.
- Cis-dodec-5-enoyl-[acyl-carrier protein] (n-C12:1) + H+ + Malonyl-[acyl-carrier protein] -> 3-oxo-cis-myristol-7-eoyl-[acyl-carrier protein] + Acyl carrier protein + CO2 in the cytosol. 3-oxoacyl-[acyl-carrier-protein] synthase (n-C14:1) (EC 2.3.1.41), encoded by WP_028321498.1 or WP_028322322.1 or WP_084516720.1.
- 3-oxo-cis-myristol-7-eoyl-[acyl-carrier protein] + H+ + NADPH -> (R)-3-hydroxy-cis-myristol-7-eoyl-[acyl-carrier protein] + NADP+ in the cytosol. 3-oxoacyl-[acyl-carrier-protein] reductase (n-C14:1) (EC 1.1.1.100), encoded by WP_028322324.1 or WP_051185218.1.
- (R)-3-hydroxy-cis-myristol-7-eoyl-[acyl-carrier protein] -> H2O + Trans-3-cis-7-myristoleoyl-[acyl-carrier protein] in the cytosol. 3-hydroxyacyl-[acyl-carrier-protein] dehydratase (n-C14:1) (EC 4.2.1.61), encoded by WP_028322964.1.
- H+ + NADH + Trans-3-cis-7-myristoleoyl-[acyl-carrier protein] -> NAD+ + Cis-tetradec-7-enoyl-[acyl-carrier protein] (n-C14:1) in the cytosol. Enoyl-[acyl-carrier-protein] reductase (NADH) (n-C14:1) (EC 1.3.1.9), encoded by WP_028322288.1 or WP_084517081.1.
- H+ + NADPH + Trans-3-cis-7-myristoleoyl-[acyl-carrier protein] -> NADP+ + Cis-tetradec-7-enoyl-[acyl-carrier protein] (n-C14:1) in the cytosol. Enoyl-[acyl-carrier-protein] reductase (NADPH) (n-C14:1) (EC 1.3.1.10), encoded by WP_084517081.1.
- H+ + NADPH + Trans-3-cis-5-dodecenoyl-[acyl-carrier protein] -> Cis-dodec-5-enoyl-[acyl-carrier protein] (n-C12:1) + NADP+ in the cytosol. Enoyl-[acyl-carrier-protein] reductase (NADPH) (n-C12:1) (EC 1.3.1.10), encoded by WP_084517081.1.
- H+ + NADPH + Trans-Oct-2-enoyl-[acyl-carrier protein] -> NADP+ + Octanoyl-ACP (n-C8:0ACP) in the cytosol. Enoyl-[acyl-carrier-protein] reductase (NADPH) (n-C8:0) (EC 2.3.1.86), encoded by WP_084517081.1.
- H+ + NADPH + Trans-Hex-2-enoyl-[acyl-carrier protein] -> Hexanoyl-ACP (n-C6:0ACP) + NADP+ in the cytosol. Enoyl-[acyl-carrier-protein] reductase (NADPH) (n-C6:0) (EC 2.3.1.86), encoded by WP_084517081.1.
- But-2-enoyl-[acyl-carrier protein] + H+ + NADPH -> Butyryl-ACP (n-C4:0ACP) + NADP+ in the cytosol. Enoyl-[acyl-carrier-protein] reductase (NADPH) (n-C4:0) (EC 2.3.1.86), encoded by WP_084517081.1.
- 2 D-Alanine + ATP <-> ADP + D-Alanyl-D-alanine + H+ + Phosphate in the cytosol. D-alanine-D-alanine ligase (reversible) (EC 6.3.2.4), encoded by WP_051184393.1 or WP_051184645.1.
- D-Alanyl-D-alanine + ATP + UDP-N-acetylmuramoyl-L-alanyl-D-gamma-glutamyl-meso-2,6-diaminopimelate -> ADP + H+ + Phosphate + UDP-N-acetylmuramoyl-L-alanyl-D-glutamyl-meso-2,6-diaminopimeloyl-D-alanyl-D-alanine in the cytosol. UDP-N-acetylmuramoyl-L-alanyl-D-glutamyl-meso-2,6-diaminopimeloyl-D-alanyl-D-alanine synthetase (EC 6.3.2.10), encoded by WP_051184650.1.
- Undecaprenyl phosphate + UDP-N-acetylmuramoyl-L-alanyl-D-glutamyl-meso-2,6-diaminopimeloyl-D-alanyl-D-alanine -> Undecaprenyl-diphospho-N-acetylmuramoyl-L-alanyl-D-glutamyl-meso-2,6-diaminopimeloyl-D-alanyl-D-alanine + UMP in the cytosol. Phospho-N-acetylmuramoyl-pentapeptide-transferase (meso-2,6-diaminopimelate) (EC 2.7.8.13), encoded by WP_028321138.1.
- UDP-N-acetyl-D-glucosamine + Undecaprenyl-diphospho-N-acetylmuramoyl-L-alanyl-D-glutamyl-meso-2,6-diaminopimeloyl-D-alanyl-D-alanine -> H+ + Undecaprenyl-diphospho-N-acetylmuramoyl-(N-acetylglucosamine)-L-ala-D-glu-meso-2,6-diaminopimeloyl-D-ala-D-ala + UDP in the cytosol. UDP-N-acetylglucosamine-N-acetylmuramyl-(pentapeptide)pyrophosphoryl-undecaprenol N-acetylglucosamine transferase (EC 2.4.1.227), encoded by WP_051184572.1 or WP_051184653.1.
- ATP [cytosol] + CoA [cytosol] + Decanoate (n-C10:0) [periplasm] + H+ [periplasm] -> AMP [cytosol] + Decanoyl-CoA (n-C10:0CoA) [cytosol] + H+ [cytosol] + Diphosphate [cytosol]. Fatty-acid-CoA ligase (decanoate transport via vectoral Co-A coupling), encoded by WP_028319949.1 or WP_028321065.1 or WP_028321539.1 or WP_028321831.1 or WP_028322716.1 or WP_028322756.1 or WP_035253261.1.
- ATP [cytosol] + CoA [cytosol] + Dodecanoate (n-C12:0) [periplasm] + H+ [periplasm] -> AMP [cytosol] + Dodecanoyl-CoA (n-C12:0CoA) [cytosol] + H+ [cytosol] + Diphosphate [cytosol]. Fatty-acid-CoA ligase (dodecanoate transport via vectoral Co-A coupling), encoded by WP_028319949.1 or WP_028321065.1 or WP_028321539.1 or WP_028321831.1 or WP_028322716.1 or WP_028322756.1 or WP_035253261.1.
- ATP [cytosol] + CoA [cytosol] + H+ [periplasm] + Tetradecanoate (n-C14:0) [periplasm] -> AMP [cytosol] + H+ [cytosol] + Diphosphate [cytosol] + Tetradecanoyl-CoA (n-C14:0CoA) [cytosol]. Fatty-acid-CoA ligase (tetradecanoate transport via vectoral Co-A coupling), encoded by WP_028319949.1 or WP_028321065.1 or WP_028321539.1 or WP_028321831.1 or WP_028322716.1 or WP_028322756.1 or WP_035253261.1.
- H2O + Tetradecanoyl-CoA (n-C14:0CoA) -> CoA + H+ + Tetradecanoate (n-C14:0) in the cytosol. Fatty-acid-CoA thioesterase (tetradecanoate) (EC 3.1.2.2), no gene assigned.
- ATP [cytosol] + CoA [cytosol] + H+ [periplasm] + Tetradecenoate (n-C14:1) [periplasm] -> AMP [cytosol] + H+ [cytosol] + Diphosphate [cytosol] + Tetradecenoyl-CoA (n-C14:1CoA) [cytosol]. Fatty-acid-CoA ligase (tetradecenoate transport via vectoral Co-A coupling), encoded by WP_028319949.1 or WP_028321065.1 or WP_028321831.1 or WP_028322756.1 or WP_035253261.1.
- H2O + Tetradecenoyl-CoA (n-C14:1CoA) -> CoA + H+ + Tetradecenoate (n-C14:1) in the cytosol. Fatty-acid-CoA thioesterase (tetradecenoate), no gene assigned.
- ATP [cytosol] + CoA [cytosol] + H+ [periplasm] + Hexadecanoate (n-C16:0) [periplasm] -> AMP [cytosol] + H+ [cytosol] + Palmitoyl-CoA (n-C16:0CoA) [cytosol] + Diphosphate [cytosol]. Fatty-acid-CoA ligase (hexadecanoate transport via vectoral Co-A coupling), encoded by WP_028319949.1 or WP_028321065.1 or WP_028321539.1 or WP_028321831.1 or WP_028322716.1 or WP_028322756.1 or WP_035253261.1.
- H2O + Palmitoyl-CoA (n-C16:0CoA) -> CoA + H+ + Hexadecanoate (n-C16:0) in the cytosol. Fatty-acid-CoA thioesterase (hexadecanoate) (EC 3.1.2.22), no gene assigned.
- ATP [cytosol] + CoA [cytosol] + H+ [periplasm] + Hexadecenoate (n-C16:1) [periplasm] -> AMP [cytosol] + H+ [cytosol] + Hexadecenoyl-CoA (n-C16:1CoA) [cytosol] + Diphosphate [cytosol]. Fatty-acid-CoA ligase (hexadecenoate transport via vectoral Co-A coupling), encoded by WP_028319949.1 or WP_028321065.1 or WP_028321831.1 or WP_028322756.1 or WP_035253261.1.
- H2O + Hexadecenoyl-CoA (n-C16:1CoA) -> CoA + H+ + Hexadecenoate (n-C16:1) in the cytosol. Fatty-acid-CoA thioesterase (hexadecenoate), no gene assigned.
- ATP [cytosol] + CoA [cytosol] + H+ [periplasm] + Octadecanoate (n-C18:0) [periplasm] -> AMP [cytosol] + H+ [cytosol] + Diphosphate [cytosol] + Stearoyl-CoA (n-C18:0CoA) [cytosol]. Fatty-acid-CoA ligase (octadecanoate transport via vectoral Co-A coupling), encoded by WP_028319949.1 or WP_028321065.1 or WP_028321831.1 or WP_028322756.1 or WP_035253261.1.
- H2O + Stearoyl-CoA (n-C18:0CoA) -> CoA + H+ + Octadecanoate (n-C18:0) in the cytosol. Fatty-acid-CoA thioesterase (octadecanoate) (EC 3.1.2.2), no gene assigned.
- ATP [cytosol] + CoA [cytosol] + H+ [periplasm] + Octadecenoate (n-C18:1) [periplasm] -> AMP [cytosol] + H+ [cytosol] + Octadecenoyl-CoA (n-C18:1CoA) [cytosol] + Diphosphate [cytosol]. Fatty-acid-CoA ligase (octadecenoate transport via vectoral Co-A coupling), encoded by WP_028319949.1 or WP_028321065.1 or WP_028321831.1 or WP_028322756.1 or WP_035253261.1.
- H2O + Octadecenoyl-CoA (n-C18:1CoA) -> CoA + H+ + Octadecenoate (n-C18:1) in the cytosol. Fatty-acid-CoA thioesterase (octadecenoate), no gene assigned.
- ATP [cytosol] + CoA [cytosol] + H+ [periplasm] + Hexanoate (n-C6:0) [periplasm] -> AMP [cytosol] + H+ [cytosol] + Hexanoyl-CoA (n-C6:0CoA) [cytosol] + Diphosphate [cytosol]. Fatty-acid-CoA ligase (hexanoate transport via vectoral Co-A coupling), encoded by WP_028319949.1 or WP_028321065.1 or WP_028321539.1 or WP_028321831.1 or WP_028322716.1 or WP_028322756.1 or WP_035253261.1.
- ATP [cytosol] + CoA [cytosol] + H+ [periplasm] + Octanoate (n-C8:0) [periplasm] -> AMP [cytosol] + H+ [cytosol] + Octanoyl-CoA (n-C8:0CoA) [cytosol] + Diphosphate [cytosol]. Fatty-acid-CoA ligase (octanoate transport via vectoral Co-A coupling), encoded by WP_028319949.1 or WP_028321065.1 or WP_028321539.1 or WP_028321831.1 or WP_028322716.1 or WP_028322756.1 or WP_035253261.1.
- Acetyl-CoA + D-Glucosamine 1-phosphate -> N-Acetyl-D-glucosamine 1-phosphate + CoA + H+ in the cytosol. Glucosamine-1-phosphate N-acetyltransferase (EC 2.3.1.157), encoded by WP_028322394.1.
- N-Acetyl-D-glucosamine 1-phosphate + H+ + UTP -> Diphosphate + UDP-N-acetyl-D-glucosamine in the cytosol. UDP-N-acetylglucosamine diphosphorylase (EC 2.7.7.23), encoded by WP_028322394.1.
- Phosphoenolpyruvate + UDP-N-acetyl-D-glucosamine -> Phosphate + UDP-N-acetyl-3-O-(1-carboxyvinyl)-D-glucosamine in the cytosol. UDP-N-acetylglucosamine 1-carboxyvinyltransferase (EC 2.5.1.7), encoded by WP_028319875.1.
- H+ + NADPH + UDP-N-acetyl-3-O-(1-carboxyvinyl)-D-glucosamine -> NADP+ + UDP-N-acetylmuramate in the cytosol. UDP-N-acetylenolpyruvoylglucosamine reductase (EC 1.3.1.98), encoded by WP_084517071.1.
- L-Alanine + ATP + UDP-N-acetylmuramate -> ADP + H+ + Phosphate + UDP-N-acetylmuramoyl-L-alanine in the cytosol. UDP-N-acetylmuramoyl-L-alanine synthetase (EC 6.3.2.8), encoded by WP_028321141.1.
- ATP + D-Glutamate + UDP-N-acetylmuramoyl-L-alanine -> ADP + H+ + Phosphate + UDP-N-acetylmuramoyl-L-alanyl-D-glutamate in the cytosol. UDP-N-acetylmuramoyl-L-alanyl-D-glutamate synthetase (EC 6.3.2.9), encoded by WP_051184652.1.
- Meso-2,6-Diaminoheptanedioate + ATP + UDP-N-acetylmuramoyl-L-alanyl-D-glutamate -> ADP + H+ + Phosphate + UDP-N-acetylmuramoyl-L-alanyl-D-gamma-glutamyl-meso-2,6-diaminopimelate in the cytosol. UDP-N-acetylmuramoyl-L-alanyl-D-glutamyl-meso-2,6-diaminopimelate synthetase (EC 6.3.2.13), encoded by WP_084517069.1.
- CTP + D-Glucose 1-phosphate + H+ <-> Diphosphate + CDP-glucose in the cytosol. Alpha-D-glucose cytidylyltransferase (EC 2.7.7.33), no gene assigned.
- CDP-glucose -> H2O + CDP-4-dehydro-6-deoxy-D-glucose in the cytosol. CDP glucose 4 6 dehydratase (EC 4.2.1.45), no gene assigned.
- H+ + NADH + CDP-4-dehydro-6-deoxy-D-glucose -> H2O + NAD+ + CDP-4-dehydro-3-6-dideoxy-D-glucose in the cytosol. CDP 4 dehydro 6 deoxyglucose reductase, no gene assigned.
- H+ + NADH + CDP-4-dehydro-3-6-dideoxy-D-glucose -> NAD+ + CDP-abequose in the cytosol. CDP abequose synthase, no gene assigned.
- CDP-abequose + Undecaprenyl diphosphate galactose-rhamnose-mannose -> CDP + H+ + Undecaprenyl diphosphate galactose-rhamnose-mannose-abequose in the cytosol. Abequosyl transferase, no gene assigned.
- Acetyl-CoA + Undecaprenyl diphosphate galactose-rhamnose-mannose-abequose -> CoA + Undecaprenyl diphosphate galactose-rhamnose-mannose-abequose-acetyl in the cytosol. O-antigen Acetyl-Transferase, no gene assigned.
- DTTP + D-Glucose 1-phosphate + H+ -> DTDPglucose + Diphosphate in the cytosol. Glucose-1-phosphate thymidylyltransferase (EC 2.7.7.24), encoded by WP_028322646.1.
- DTDPglucose -> DTDP-4-dehydro-6-deoxy-D-glucose + H2O in the cytosol. DTDPglucose 4,6-dehydratase (EC 4.2.1.46), encoded by WP_028320463.1 or WP_028320978.1 or WP_028322645.1.
- DTDP-4-dehydro-6-deoxy-D-glucose -> DTDP-4-dehydro-6-deoxy-L-mannose in the cytosol. DTDP-4-dehydrorhamnose 3,5-epimerase (EC 5.1.3.13), encoded by WP_028322647.1.
- DTDP-4-dehydro-6-deoxy-L-mannose + H+ + NADPH -> DTDP-L-rhamnose + NADP+ in the cytosol. DTDP-4-dehydrorhamnose reductase (EC 1.1.1.133), encoded by WP_028322644.1.
- DTDP-L-rhamnose + Undecaprenyl diphosphate galactose -> DTDP + H+ + Undecaprenyl diphosphate galactose-rhamnose in the cytosol. Rhamnosyl transferase, no gene assigned.
- GDP-D-mannose + Undecaprenyl diphosphate galactose-rhamnose -> GDP + H+ + Undecaprenyl diphosphate galactose-rhamnose-mannose in the cytosol. Mannosyl transferase, no gene assigned.
- D-Glucose 1-phosphate + H+ + UTP -> Diphosphate + UDPglucose in the cytosol. UTP-glucose-1-phosphate uridylyltransferase (irreversible) (EC 2.7.7.9), no gene assigned.
- H2O + 2 NAD+ + UDPglucose -> 3 H+ + 2 NADH + UDP-D-glucuronate in the cytosol. UDPglucose 6-dehydrogenase (EC 1.1.1.22), encoded by WP_028321292.1 or WP_035253627.1.
- D-Fructose 6-phosphate + L-Glutamine -> D-Glucosamine 6-phosphate + L-Glutamate in the cytosol. Glutamine-fructose-6-phosphate transaminase (EC 2.6.1.16), encoded by WP_028322282.1.
- D-Glucosamine 1-phosphate <-> D-Glucosamine 6-phosphate in the cytosol. Phosphoglucosamine mutase (EC 5.4.2.10), encoded by WP_028321692.1 or WP_028322144.1.
- H2O + 1D-myo-Inositol 1-phosphate -> Myo-Inositol + Phosphate in the cytosol. Myo-inositol 1-phosphatase (EC 3.1.3.25), encoded by WP_051185140.1.
- H2O + Undecaprenyl diphosphate -> H+ + Phosphate + Undecaprenyl phosphate in the cytosol. Undecaprenyl-diphosphatase, encoded by WP_028322151.1.
- 2 H+ + Undecaprenyl phosphate + UDPgalactose -> UMP + Undecaprenyl diphosphate galactose in the cytosol. Undecaprenol-phosphate galactosephosphotransferase, no gene assigned.
- Undecaprenyl phosphate + Uridine 5''-diphospho-{beta}-4-deoxy-4-amino-L-arabinose -> Undecaprenyl phosphate-4-amino-4-deoxy-L-arabinose + UDP in the cytosol. Undecaprenyl phosphate 4-amino-4-deoxy L-arabinose synthase, encoded by WP_084516881.1.
- H2O + Undecaprenyl diphosphate -> H+ + Phosphate + Undecaprenyl phosphate in the extracellular space. Undecaprenyl-diphosphatase (periplasm), encoded by WP_028322151.1.
- Undecaprenyl phosphate [extracellular space] -> Undecaprenyl phosphate [cytosol]. Undecaprenyl phosphate transport (external to cytoplasm), no gene assigned.
- GDP-D-mannose + H2O -> GMP + 2 H+ + D-Mannose 1-phosphate in the cytosol. GDP-mannose phyrophosphatase (EC 3.6.1.21), no gene assigned.
- GDP + H+ + D-Mannose 1-phosphate -> GDP-D-mannose + Phosphate in the cytosol. Mannose-1-phosphate guanylyltransferase (GDP) (EC 2.7.7.22), encoded by WP_035255294.1.

Genes: WP_028322964.1, WP_028322324.1, WP_051185218.1, WP_028321498.1, WP_028322007.1, WP_028322322.1, WP_084516720.1, WP_051184393.1, WP_051184645.1, WP_028322288.1, WP_084517081.1, WP_028319949.1, WP_028321065.1, WP_028321539.1, WP_028321831.1, WP_028322716.1, WP_028322756.1, WP_035253261.1, WP_028322394.1, WP_028322646.1, WP_028322282.1, WP_035255294.1, WP_051185140.1, WP_028321138.1, WP_028321692.1, WP_028322144.1, WP_028322647.1, WP_028322644.1, WP_028320463.1, WP_028320978.1, WP_028322645.1, WP_084517069.1, WP_028319875.1, WP_051184572.1, WP_051184653.1, WP_051184652.1, WP_028321141.1, WP_084517071.1, WP_028322151.1, WP_028321292.1, WP_035253627.1, WP_051184650.1, WP_084516881.1